Organism: Brachybacterium alimentarium. Proteins placed by automatic annotation (unreviewed entries).

Sub-pathway: D-xylulose 5-phosphate from L-arabinose (bacterial route)
Step 1 of 3: L-arabinose isomerase (EC 5.3.1.4). Genes: araA (CIK66_09440, A0A2A3YJJ0)
  beta-L-arabinopyranose = L-ribulose [RHEA:14821]

Pathway: L-arabinose degradation via L-ribulose (carbohydrate degradation) in Brachybacterium alimentarium.
